chorismate biosynthesis I

Organism: Tarenaya hassleriana
Source: SpiderflowerCyc enzyme list, placed on PMN pathways by enzyme name (computationally predicted pathway/genome database)

Reaction steps:
[3-dehydroquinate biosynthesis I]
1. phosphoenolpyruvate + D-erythrose 4-phosphate + H2O => 3-deoxy-D-arabino-heptulosonate 7-phosphate + phosphate (EC 2.5.1.54; DAHPSYN-RXN)
   enzyme: 3-deoxy-7-phosphoheptulonate synthase, encoded by LOC104819502, LOC104824788, LOC104807679, LOC104809720
2. 3-deoxy-D-arabino-heptulosonate 7-phosphate => 3-dehydroquinate + phosphate (EC 4.2.3.4; 3-DEHYDROQUINATE-SYNTHASE-RXN)
   enzyme: 3-dehydroquinate synthase, encoded by LOC104821339
[chorismate biosynthesis from 3-dehydroquinate]
3. 3-dehydroquinate => H2O + 3-dehydroshikimate (EC 4.2.1.10; 3-DEHYDROQUINATE-DEHYDRATASE-RXN)
   enzyme: 3-dehydroquinate dehydratase, encoded by LOC104818839
4. H+ + 3-dehydroshikimate + NADPH => shikimate + NADP+ (EC 1.1.1.25; SHIKIMATE-5-DEHYDROGENASE-RXN)
   enzyme: shikimate dehydrogenase, encoded by LOC104818839
5. shikimate + ATP => H+ + shikimate 3-phosphate + ADP (EC 2.7.1.71; SHIKIMATE-KINASE-RXN)
   enzyme: shikimate kinase, encoded by LOC104824858, LOC104807723
6. shikimate 3-phosphate + phosphoenolpyruvate => 5-enolpyruvoyl-shikimate 3-phosphate + phosphate (EC 2.5.1.19; 2.5.1.19-RXN)
   enzyme: 3-phosphoshikimate 1-carboxyvinyltransferase, encoded by LOC104817242
7. 5-enolpyruvoyl-shikimate 3-phosphate => phosphate + chorismate (EC 4.2.3.5; CHORISMATE-SYNTHASE-RXN)
   enzyme: chorismate synthase, encoded by LOC104827296

Genes (10): LOC104819502, LOC104824788, LOC104807679, LOC104809720, LOC104821339, LOC104818839, LOC104824858, LOC104807723, LOC104817242, LOC104827296

Identifier: ARO-PWY
Synonyms: aromatic amino acid biosynthesis; shikimate pathway
Pathway class: Chorismate Biosynthesis
Sub-pathways: chorismate biosynthesis from 3-dehydroquinate; 3-dehydroquinate biosynthesis I
Linked pathways: D-erythrose 4-phosphate -> pentose phosphate pathway (non-oxidative branch)
Evidence in the reference record: computational

Summary (from the reference record of this pathway):
Chorismate is an important intermediate that leads to the biosyntrhesis of several essential metabolites, including the aromatic amino acids L-phenylalanine, L-tyrosine and L-tryptophan, vitamins E and K, ubiquinone and certain siderophores [PMID 4200844, 2279393]. In this pathway, which is often referred to as the shikimate pathway, chorismate is synthesized from the central metabolite D-erythrose 4-phosphate. The pathway is found in prokaryotes (mostly bacteria) and several eukaryotes, including ascomycete fungi, apicomplexans, plants and algae [PMID 16963634]. The presence of the pathway in many parasites and pathogens, but not in metazoa, makes it a prime drug target [PMID 17348836]. The broad-spectrum systemic herbicide glyphosate, which is used to kill weeds (known best under the tradename Roundup) is an inhibitor of the enzyme 5-enolpyruvylshikimate-3-phosphate synthase (EC 2.5.1.19), which catalyzes a reaction in the pathway (the condensation of shikimate 3-phosphate and phosphoenolpyruvate to form 5-enolpyruvoyl-shikimate 3-phosphate). The organization and structure of the shikimate pathway enzymes varies between taxonomic groups [PMID 2824247], with a differential distribution of fused genes. In most prokaryotes the seven shikimate pathway enzymes are encoded as separate polypeptides. The plant enzymes (which are nucleus encoded, but assumed to function within the plastid) are also encoded as separate polypeptides, with the exception of AroD and AroE that have fused to a single bifunctional polypeptide. In contrast, all fungi, as well as the apicomplexan Toxoplasma gondii, possess a pentafunctional supergene which includes conserved domains homologous to the genes (in fusion order) AroB, AroA, AroL/K, AroD, and AroE [PMID 2825635, 14711585]. In Escherichia coli, the first reaction in the pathway is catalyzed by three separate enzymes, each of which is subject to feedback inhibition by one of the three amino acids that are synthesized from chorismate - L-phenylalanine, L-tyrosine and L-tryptophan. The enzyme subject to regulation by tryptophan (encoded by aroH) cannot be inhibited more than 60 percent, ensuring that sufficient enzymatic activity is present to permit synthesis of the other four metabolites synthesized from chorismate even in the presence of all three amino acids.
